Organism: Araneus ventricosus. Proteins placed by automatic annotation (unreviewed entries).

Member: alpha-1,3-mannosyl-glycoprotein 2-beta-N-acetylglucosaminyltransferase (EC 2.4.1.101). Genes: Mgat1 (AVEN_270519_1, A0A4Y2B7H6)
  N(4)-(alpha-D-Man-(1->3)-[alpha-D-Man-(1->3)-[alpha-D-Man-(1->6)]-alpha-D-Man-(1->6)]-beta-D-Man-(1->4)-beta-D-GlcNAc-(1->4)-beta-D-GlcNAc)-L-asparaginyl-[protein] (N-glucan mannose isomer 5A1,2) + UDP-N-acetyl-alpha-D-glucosamine = N(4)-{beta-D-GlcNAc-(1->2)-alpha-D-Man-(1->3)-[alpha-D-Man-(1->3)-[alpha-D-Man-(1->6)]-alpha-D-Man-(1->6)]-beta-D-Man-(1->4)-beta-D-GlcNAc-(1->4)-beta-D-GlcNAc}-L-asparaginyl-[protein] + UDP + H(+) [RHEA:11456]
Member: alpha-1,3-mannosyl-glycoprotein 2-beta-N-acetylglucosaminyltransferase (EC 2.4.1.101). Genes: POMGNT1_2 (AVEN_67454_2, A0A4Y2TC75), POMGNT1_2 (AVEN_67454_1, A0A4Y2TCZ0)
  N(4)-(alpha-D-Man-(1->3)-[alpha-D-Man-(1->3)-[alpha-D-Man-(1->6)]-alpha-D-Man-(1->6)]-beta-D-Man-(1->4)-beta-D-GlcNAc-(1->4)-beta-D-GlcNAc)-L-asparaginyl-[protein] (N-glucan mannose isomer 5A1,2) + UDP-N-acetyl-alpha-D-glucosamine = N(4)-{beta-D-GlcNAc-(1->2)-alpha-D-Man-(1->3)-[alpha-D-Man-(1->3)-[alpha-D-Man-(1->6)]-alpha-D-Man-(1->6)]-beta-D-Man-(1->4)-beta-D-GlcNAc-(1->4)-beta-D-GlcNAc}-L-asparaginyl-[protein] + UDP + H(+) [RHEA:11456]
  3-O-(alpha-D-mannosyl)-L-threonyl-[protein] + UDP-N-acetyl-alpha-D-glucosamine = 3-O-(N-acetyl-beta-D-glucosaminyl-(1->2)-alpha-D-mannosyl)-L-threonyl-[protein] + UDP + H(+) [RHEA:54128]
Member: alpha-1,6-mannosyl-glycoprotein 2-beta-N-acetylglucosaminyltransferase (EC 2.4.1.143). Genes: Mgat2 (AVEN_54097_1, A0A4Y2BTU5)
  an N(4)-{beta-D-GlcNAc-(1->2)-alpha-D-Man-(1->3)-[alpha-D-Man-(1->6)]-beta-D-Man-(1->4)-beta-D-GlcNAc-(1->4)-beta-D-GlcNAc}-L-asparaginyl-[protein] + UDP-N-acetyl-alpha-D-glucosamine = N(4)-{beta-D-GlcNAc-(1->2)-alpha-D-Man-(1->3)-[beta-D-GlcNAc-(1->2)-alpha-D-Man-(1->6)]-beta-D-Man-(1->4)-beta-D-GlcNAc-(1->4)-beta-D-GlcNAc}-L-asparaginyl-[protein] + UDP + H(+) [RHEA:12941]
Member: glycoprotein 6-alpha-L-fucosyltransferase (EC 2.4.1.68). Genes: fut8 (AVEN_198817_1, A0A4Y2HT55)
  N(4)-{beta-D-GlcNAc-(1->2)-alpha-D-Man-(1->3)-[beta-D-GlcNAc-(1->2)-alpha-D-Man-(1->6)]-beta-D-Man-(1->4)-beta-D-GlcNAc-(1->4)-beta-D-GlcNAc}-L-asparaginyl-[protein] + GDP-beta-L-fucose = an N(4)-{beta-D-GlcNAc-(1->2)-alpha-D-Man-(1->3)-[beta-D-GlcNAc-(1->2)-alpha-D-Man-(1->6)]-beta-D-Man-(1->4)-beta-D-GlcNAc-(1->4)-[alpha-L-Fuc-(1->6)]-beta-D-GlcNAc}-L-asparaginyl-[protein] + GDP + H(+) [RHEA:12985]
Member. Genes: STT3B_2 (AVEN_143636_1, A0A4Y2AQ40)
  ATP + H2O = ADP + phosphate + H(+) [RHEA:13065]
Member: UDP-N-acetylglucosamine--dolichyl-phosphate N-acetylglucosaminephosphotransferase (EC 2.7.8.15). Genes: DPAGT1_0 (AVEN_64762_1, A0A4Y2TA40)
  a di-trans,poly-cis-dolichyl phosphate + UDP-N-acetyl-alpha-D-glucosamine = an N-acetyl-alpha-D-glucosaminyl-diphospho-di-trans,poly-cis-dolichol + UMP [RHEA:13289]
Member: dolichyldiphosphatase (EC 3.6.1.43). Genes: DOLPP1 (AVEN_248634_1, A0A4Y2BZP2)
  a di-trans,poly-cis-dolichyl diphosphate + H2O = a di-trans,poly-cis-dolichyl phosphate + phosphate + H(+) [RHEA:14385]
Member: xylosylprotein 4-beta-galactosyltransferase (EC 2.4.1.133). Genes: B4galt7 (AVEN_112604_1, A0A4Y2MGU2)
  3-O-(beta-D-xylosyl)-L-seryl-[protein] + UDP-alpha-D-galactose = 3-O-(beta-D-galactosyl-(1->4)-beta-D-xylosyl)-L-seryl-[protein] + UDP + H(+) [RHEA:15297]
Member: dolichyl-phosphate-mannose--protein mannosyltransferase (EC 2.4.1.109). Genes: TMTC3_1 (AVEN_82930_1, A0A4Y2CV43), Tmtc2_0 (AVEN_123977_1, A0A4Y2D9T4), tw_1 (AVEN_177195_1, A0A4Y2JVP1), TMTC2 (AVEN_233670_1, A0A4Y2M1U9)
  a di-trans,poly-cis-dolichyl beta-D-mannosyl phosphate + L-seryl-[protein] = 3-O-(alpha-D-mannosyl)-L-seryl-[protein] + a di-trans,poly-cis-dolichyl phosphate + H(+) [RHEA:17377]
  a di-trans,poly-cis-dolichyl beta-D-mannosyl phosphate + L-threonyl-[protein] = 3-O-(alpha-D-mannosyl)-L-threonyl-[protein] + a di-trans,poly-cis-dolichyl phosphate + H(+) [RHEA:53396]
Member: dolichyl-phosphate beta-D-mannosyltransferase (EC 2.4.1.83). Genes: DPM1 (AVEN_249149_1, A0A4Y2D754)
  a di-trans,poly-cis-dolichyl phosphate + GDP-alpha-D-mannose = a di-trans,poly-cis-dolichyl beta-D-mannosyl phosphate + GDP [RHEA:21184]
Member: dolichyl-diphosphooligosaccharide--protein glycotransferase (EC 2.4.99.18). Genes: STT3B_1 (AVEN_143632_1, A0A4Y2APZ9), STT3A (AVEN_235578_1, A0A4Y2BS58)
  a di-trans,poly-cis-dolichyl diphosphooligosaccharide + L-asparaginyl-[protein] = N(4)-(oligosaccharide-(1->4)-N-acetyl-beta-D-glucosaminyl-(1->4)-N-acetyl-beta-D-glucosaminyl)-L-asparaginyl-[protein] + a di-trans,poly-cis-dolichyl diphosphate + H(+) [RHEA:22980]
Member: galactosylgalactosylxylosylprotein 3-beta-glucuronosyltransferase (EC 2.4.1.135). Genes: B3GAT3 (AVEN_17242_1, A0A4Y2NYP9)
  3-O-(beta-D-galactosyl-(1->3)-beta-D-galactosyl-(1->4)-beta-D-xylosyl)-L-seryl-[protein] + UDP-alpha-D-glucuronate = 3-O-(beta-D-GlcA-(1->3)-beta-D-Gal-(1->3)-beta-D-Gal-(1->4)-beta-D-Xyl)-L-seryl-[protein] + UDP + H(+) [RHEA:24168]
Member: GDP-Man:Man1GlcNAc2-PP-dolichol alpha-1,3-mannosyltransferase (EC 2.4.1.132); GDP-Man:Man2GlcNAc2-PP-dolichol alpha-1,6-mannosyltransferase (EC 2.4.1.257). Genes: ALG2 (AVEN_186749_1, A0A4Y2K1F0)
  a beta-D-Man-(1->4)-beta-D-GlcNAc-(1->4)-alpha-D-GlcNAc-diphospho-di-trans,poly-cis-dolichol + GDP-alpha-D-mannose = an alpha-D-Man-(1->3)-beta-D-Man-(1->4)-beta-D-GlcNAc-(1->4)-alpha-D-GlcNAc-diphospho-di-trans,poly-cis-dolichol + GDP + H(+) [RHEA:29515]
  an alpha-D-Man-(1->3)-beta-D-Man-(1->4)-beta-D-GlcNAc-(1->4)-alpha-D-GlcNAc-diphospho-di-trans,poly-cis-dolichol + GDP-alpha-D-mannose = an alpha-D-Man-(1->3)-[alpha-D-Man-(1->6)]-beta-D-Man-(1->4)-beta-D-GlcNAc-(1->4)-alpha-D-GlcNAc-diphospho-di-trans,poly-cis-dolichol + GDP + H(+) [RHEA:29519]
Member: GDP-Man:Man3GlcNAc2-PP-dolichol alpha-1,2-mannosyltransferase (EC 2.4.1.131). Genes: alg11_0 (AVEN_240082_1, A0A4Y2KSI8)
  an alpha-D-Man-(1->3)-[alpha-D-Man-(1->6)]-beta-D-Man-(1->4)-beta-D-GlcNAc-(1->4)-alpha-D-GlcNAc-diphospho-di-trans,poly-cis-dolichol + 2 GDP-alpha-D-mannose = an alpha-D-Man-(1->2)-alpha-D-Man-(1->2)-alpha-D-Man-(1->3)-[alpha-D-Man-(1->6)]-beta-D-Man-(1->4)-beta-D-GlcNAc-(1->4)-alpha-D-GlcNAc-diphospho-di-trans,poly-cis-dolichol + 2 GDP + 2 H(+) [RHEA:29523]
Member: dolichyl-P-Man:Man7GlcNAc2-PP-dolichol alpha-1,6-mannosyltransferase (EC 2.4.1.260). Genes: Alg12 (AVEN_259468_1, A0A4Y2I210)
  an alpha-D-Man-(1->2)-alpha-D-Man-(1->2)-alpha-D-Man-(1->3)-[alpha-D-Man-(1->2)-alpha-D-Man-(1->3)-alpha-D-Man-(1->6)]-beta-D-Man-(1->4)-beta-D-GlcNAc-(1->4)-alpha-D-GlcNAc-diphospho-di-trans,poly-cis-dolichol + a di-trans,poly-cis-dolichyl beta-D-mannosyl phosphate = an alpha-D-Man-(1->2)-alpha-D-Man-(1->2)-alpha-D-Man-(1->3)-[alpha-D-Man-(1->2)-alpha-D-Man-(1->3)-[alpha-D-Man-(1->6)]-alpha-D-Man-(1->6)]-beta-D-Man-(1->4)-beta-D-GlcNAc-(1->4)-alpha-D-GlcNAc-diphospho-di-trans,poly-cis-dolichol + a di-trans,poly-cis-dolichyl phosphate + H(+) [RHEA:29535]
Member. Genes: b4gat1_0 (AVEN_41810_1, A0A4Y2ADM0), b4gat1_6 (AVEN_274353_1, A0A4Y2G7X6), AVEN_63947_1 (A0A4Y2MA98), AVEN_124168_1 (A0A4Y2R035), b4gat1_1 (AVEN_33705_1, A0A4Y2TS02), b4gat1_4 (AVEN_36548_1, A0A4Y2TV31), b4gat1_2 (AVEN_58093_1, A0A4Y2TVE7)
  3-O-[beta-D-Xyl-(1->4)-Rib-ol-P-Rib-ol-P-3-beta-D-GalNAc-(1->3)-beta-D-GlcNAc-(1->4)-(O-6-P-alpha-D-Man)]-Thr-[protein] + UDP-alpha-D-glucuronate = 3-O-[beta-D-GlcA-(1->3)-beta-D-Xyl-(1->4)-Rib-ol-P-Rib-ol-P-3-beta-D-GalNAc-(1->3)-beta-D-GlcNAc-(1->4)-(O-6-P-alpha-D-Man)]-Thr-[protein] + UDP + H(+) [RHEA:46860]
Member: polypeptide N-acetylgalactosaminyltransferase (EC 2.4.1.41). Genes: gly-10_4 (AVEN_154801_1, A0A4Y2BTJ9), pgant5_2 (AVEN_270619_1, A0A4Y2DGR0), GALNT2 (AVEN_38095_1, A0A4Y2G7F1), gly-10_0 (AVEN_137786_1, A0A4Y2J8S5), gly-10_5 (AVEN_140099_1, A0A4Y2N8L7), gly-10_2 (AVEN_1109_1, A0A4Y2NRP1)
  L-threonyl-[protein] + UDP-N-acetyl-alpha-D-galactosamine = a 3-O-[N-acetyl-alpha-D-galactosaminyl]-L-threonyl-[protein] + UDP + H(+) [RHEA:52424]
  L-seryl-[protein] + UDP-N-acetyl-alpha-D-galactosamine = a 3-O-[N-acetyl-alpha-D-galactosaminyl]-L-seryl-[protein] + UDP + H(+) [RHEA:23956]
Member: ditrans,polycis-polyprenyl diphosphate synthase [(2E,6E)-farnesyl diphosphate specific] (EC 2.5.1.87). Genes: nus1 (AVEN_45093_1, A0A4Y2FP49)
  n isopentenyl diphosphate + (2E,6E)-farnesyl diphosphate = a di-trans,poly-cis-polyprenyl diphosphate + n diphosphate [RHEA:53008]
Member: dolichyl-phosphate-mannose--protein mannosyltransferase (EC 2.4.1.109). Genes: tw_3 (AVEN_179195_1, A0A4Y2C9N2), Tmtc2_2 (AVEN_266910_1, A0A4Y2DHG2), TMTC3_3 (AVEN_52691_1, A0A4Y2EP44), rt_1 (AVEN_150315_1, A0A4Y2HR40), tw_2 (AVEN_189306_1, A0A4Y2PR12)
  a di-trans,poly-cis-dolichyl beta-D-mannosyl phosphate + L-threonyl-[protein] = 3-O-(alpha-D-mannosyl)-L-threonyl-[protein] + a di-trans,poly-cis-dolichyl phosphate + H(+) [RHEA:53396]
  a di-trans,poly-cis-dolichyl beta-D-mannosyl phosphate + L-seryl-[protein] = 3-O-(alpha-D-mannosyl)-L-seryl-[protein] + a di-trans,poly-cis-dolichyl phosphate + H(+) [RHEA:17377]
Member. Genes: POMGNT1_3 (AVEN_142258_1, A0A4Y2FH18)
  3-O-(alpha-D-mannosyl)-L-threonyl-[protein] + UDP-N-acetyl-alpha-D-glucosamine = 3-O-(N-acetyl-beta-D-glucosaminyl-(1->2)-alpha-D-mannosyl)-L-threonyl-[protein] + UDP + H(+) [RHEA:54128]
Member. Genes: Uggt1_1 (AVEN_217131_2, A0A4Y2E8A2), Uggt1_1 (AVEN_217131_1, A0A4Y2E9W3)
  N(4)-(alpha-D-Man-(1->2)-alpha-D-Man-(1->2)-alpha-D-Man-(1->3)-[alpha-D-Man-(1->2)-alpha-D-Man-(1->3)-[alpha-D-Man-(1->2)-alpha-D-Man-(1->6)]-alpha-D-Man-(1->6)]-beta-D-Man-(1->4)-beta-D-GlcNAc-(1->4)-beta-D-GlcNAc)-L-asparaginyl-[protein] (N-glucan mannose isomer 9A1,2,3B1,2,3) + UDP-alpha-D-glucose = N(4)-(alpha-D-Glc-(1->3)-alpha-D-Man-(1->2)-alpha-D-Man-(1->2)-alpha-D-Man-(1->3)-[alpha-D-Man-(1->2)-alpha-D-Man-(1->3)-[alpha-D-Man-(1->2)-alpha-D-Man-(1->6)]-alpha-D-Man-(1->6)]-beta-D-Man-(1->4)-beta-D-GlcNAc-(1->4)-beta-D-GlcNAc)-L-asparaginyl-[protein] + UDP + H(+) [RHEA:61304]
Member: peptide-O-fucosyltransferase (EC 2.4.1.221). Genes: O-fut1 (AVEN_93364_1, A0A4Y2QWY6)
  L-seryl-[protein] + GDP-beta-L-fucose = 3-O-(alpha-L-fucosyl)-L-seryl-[protein] + GDP + H(+) [RHEA:63644]
  L-threonyl-[protein] + GDP-beta-L-fucose = 3-O-(alpha-L-fucosyl)-L-threonyl-[protein] + GDP + H(+) [RHEA:70491]
Member: peptide-O-fucosyltransferase (EC 2.4.1.221). Genes: AVEN_103528_1 (A0A4Y2NKM6)
  L-threonyl-[protein] + GDP-beta-L-fucose = 3-O-(alpha-L-fucosyl)-L-threonyl-[protein] + GDP + H(+) [RHEA:70491]
  L-seryl-[protein] + GDP-beta-L-fucose = 3-O-(alpha-L-fucosyl)-L-seryl-[protein] + GDP + H(+) [RHEA:63644]
Member: polyprenal reductase (EC 1.3.1.94). Genes: SRD5A3 (AVEN_234527_1, A0A4Y2A903)
  a di-trans,poly-cis-dolichal + NADP(+) = a di-trans,poly-cis-polyprenal + NADPH + H(+) [RHEA:80727]
Other members. Genes: pomt2 (AVEN_199121_1, A0A4Y2A3S2), AVEN_245939_1 (A0A4Y2A4K4), pgant2 (AVEN_41789_1, A0A4Y2AEK2), STT3B_0 (AVEN_143639_1, A0A4Y2ANF8), bre-4_0 (AVEN_104595_1, A0A4Y2BBE8), RPN1 (AVEN_178400_1, A0A4Y2BD80), GalNAc-T2_1 (AVEN_130396_1, A0A4Y2BDE6), GalNAc-T2_1 (AVEN_130396_2, A0A4Y2BGN5), FUT11 (AVEN_23677_1, A0A4Y2BH97), Rpn2 (AVEN_25601_1, A0A4Y2BQN9), RPN2 (AVEN_25600_1, A0A4Y2BQX8), FucTC_1 (AVEN_167300_1, A0A4Y2DBQ0), FucTC_5 (AVEN_167304_1, A0A4Y2DDL9), FUT10 (AVEN_135660_1, A0A4Y2EH83), FucTC_7 (AVEN_26172_1, A0A4Y2EP27), FucTC_0 (AVEN_76191_1, A0A4Y2EX75), FucTA_4 (AVEN_97585_1, A0A4Y2F3W6), DAD1 (AVEN_84546_1, A0A4Y2FA12), GalNAc-T1 (AVEN_251003_1, A0A4Y2FH99), FucTA_1 (AVEN_208704_1, A0A4Y2FHW6), AVEN_134079_1 (A0A4Y2G048), AVEN_42262_1 (A0A4Y2H090), ddost (AVEN_212168_1, A0A4Y2HC05), OGT (AVEN_111796_1, A0A4Y2HP71), FucTA_0 (AVEN_11759_1, A0A4Y2HXX9), AVEN_259464_1 (A0A4Y2I151), FucTA_2 (AVEN_184355_1, A0A4Y2IA98), Fut1 (AVEN_186843_1, A0A4Y2IIS8), ALG9 (AVEN_38973_1, A0A4Y2IJ81), FucTC_6 (AVEN_272010_1, A0A4Y2J2Z0), C1GalTA_1 (AVEN_184823_1, A0A4Y2J564), AVEN_197635_1 (A0A4Y2JHK5), tw_0 (AVEN_177193_1, A0A4Y2JU06), FucTC_3 (AVEN_232771_1, A0A4Y2KIA1), ALG8_0 (AVEN_113535_1, A0A4Y2KLU1), Alg6 (AVEN_250722_1, A0A4Y2LC57), AVEN_250725_1 (A0A4Y2LCS7), ALG6 (AVEN_250721_1, A0A4Y2LDT9), FUT2 (AVEN_82654_1, A0A4Y2LJP9), bre-4_1 (AVEN_81_1, A0A4Y2MZC8), ALG8_1 (AVEN_169828_1, A0A4Y2PW02), FucTA_3 (AVEN_23053_1, A0A4Y2PY13), FucTC_4 (AVEN_161860_1, A0A4Y2SMJ0), B4galt1 (AVEN_189420_1, A0A4Y2TFV4), FucTC_2 (AVEN_48612_1, A0A4Y2TYZ8), rt_0 (AVEN_110898_1, A0A4Y2UVM1), AVEN_236183_1 (A0A4Y2VJC2)

Pathway: protein glycosylation (protein modification) in Araneus ventricosus.
